# Sulfur metabolism - Mycobacteroides stephanolepidis
KEGG pathway mste00920
Organism: Mycobacteroides stephanolepidis (Prokaryotes > Bacteria > Actinomycetota > Mycobacteroides)
Derived from the reference map by orthology, which does not show that the pathway is active here.
Class: Metabolism > Energy metabolism

Assimilatory sulfate reduction, sulfate => H2S (module M00176, complete in this genome):
(1) Sulfate <=> Adenylyl sulfate. ATP + Sulfate <=> Diphosphate + Adenylyl sulfate (R00529, EC 2.7.7.4). Catalysed by bifunctional enzyme CysN/CysC: MSTE_01536, MSTE_04359; sulfate adenylyltransferase subunit 1: MSTE_01659; sulfate adenylyltransferase subunit 2: MSTE_01537, MSTE_01660, MSTE_04358.
(2) Adenylyl sulfate => 3'-Phosphoadenylyl sulfate. ATP + Adenylyl sulfate <=> ADP + 3'-Phosphoadenylyl sulfate (R00509, EC 2.7.1.25). Catalysed by bifunctional enzyme CysN/CysC: MSTE_01536, MSTE_04359.
(3) 3'-Phosphoadenylyl sulfate => Sulfite. Thioredoxin + 3'-Phosphoadenylyl sulfate <=> Thioredoxin disulfide + Sulfite + Adenosine 3',5'-bisphosphate (R02021, EC 1.8.4.8). Catalysed by phosphoadenosine phosphosulfate reductase: cysH (MSTE_01661).
(4) Sulfite <=> Hydrogen sulfide. Hydrogen sulfide + 3 NADP+ + 3 H2O <=> Sulfite + 3 NADPH + 3 H+ (R00858, EC 1.8.1.2). Catalysed by sulfite reductase (NADPH) flavoprotein alpha-component: MSTE_02373, MSTE_02428, MSTE_02434, MSTE_02463. Alternatively: Hydrogen sulfide + 6 Oxidized ferredoxin + 3 H2O <=> Sulfite + 6 Reduced ferredoxin + 6 H+ (R00859, EC 1.8.7.1). Catalysed by sulfite reductase (ferredoxin): MSTE_01662.

Further reactions:
- 3'-Phosphoadenylyl sulfate => Adenylyl sulfate. 3'-Phosphoadenylyl sulfate + H2O <=> Adenylyl sulfate + Orthophosphate (R00508, EC 3.1.3.7). Catalysed by 3'(2'), 5'-bisphosphate nucleotidase: MSTE_02043; bifunctional oligoribonuclease and PAP phosphatase NrnA: MSTE_03104.
- O-Succinyl-L-homoserine + Hydrogen sulfide => Succinate + L-Homocysteine. O-Succinyl-L-homoserine + Hydrogen sulfide <=> L-Homocysteine + Succinate (R01288, EC 2.5.1.48, 2.5.1.-). Catalysed by cystathionine gamma-synthase: MSTE_01165; O-succinylhomoserine sulfhydrylase: metZ (MSTE_04422).
- Hydrogen sulfide => Polysulfide. n Hydrogen sulfide + n Quinone <=> Polysulfide + n Hydroquinone (R10152, EC 1.8.5.4). Catalysed by sulfide:quinone oxidoreductase: MSTE_04884.
- Methanethiol => Dimethyl sulfide. S-Adenosyl-L-methionine + Methanethiol <=> S-Adenosyl-L-homocysteine + Dimethyl sulfide (R11546, EC 2.1.1.334). Catalysed by methanethiol S-methyltransferase: MSTE_00408.
- Thiosulfate => Sulfite. Thiosulfate + Cyanide ion <=> Sulfite + Thiocyanate (R01931, EC 2.8.1.1). Catalysed by thiosulfate/3-mercaptopyruvate sulfurtransferase: MSTE_00070, MSTE_00699, MSTE_03784.
- L-Homoserine => O-Succinyl-L-homoserine. Succinyl-CoA + L-Homoserine <=> CoA + O-Succinyl-L-homoserine (R01777, EC 2.3.1.46). Catalysed by homoserine O-acetyltransferase/O-succinyltransferase: metX (MSTE_03837).
- Alkanesulfonate => Sulfite. Alkanesulfonate + Reduced FMN + Oxygen <=> Aldehyde + FMN + Sulfite + H2O (R07210, EC 1.14.14.5). Catalysed by alkanesulfonate monooxygenase: MSTE_02159.
- Dimethyl sulfone => Methanesulfonic acid. Dimethyl sulfone + 2 Reduced FMN + 2 Oxygen <=> Methanesulfonic acid + Formaldehyde + 2 FMN + 2 H2O (R10203, EC 1.14.14.35). Catalysed by dimethylsulfone monooxygenase: MSTE_01033.
- Methanesulfonic acid => Sulfite. Methanesulfonic acid + Reduced FMN + Oxygen <=> FMN + Sulfite + H2O + Formaldehyde (R10206, EC 1.14.14.34, 1.14.14.5). Catalysed by alkanesulfonate monooxygenase: MSTE_02159.

Other genes on the map:
- MSTE_01653: sulfate ABC transporter substrate-binding protein [K23163]
- MSTE_04621: sulfate ABC transporter, periplasmic protein [K23163]
- cysT (MSTE_01654): sulfate ABC transporter permease subunit CysT [K02046]
- cysW (MSTE_01655): sulfate ABC transporter permease CysW [K02047]
- cysA (MSTE_01656): sulfate/thiosulfate import ATP-binding protein CysA [K02045; EC 7.3.2.3]
- MSTE_02116: putative ABC transporter, periplasmic [K15551]
- MSTE_02115: putative ABC transporter, permease protein [K15552]
- MSTE_02117: putative ABC transporter, ATP-binding protein [K10831; EC 7.6.2.7]
- MSTE_02158: Sulfonate ABC transporter periplasmic sulfonate-binding protein SsuA [K15553]
- MSTE_02180: putative nitrate ABC transporter, periplasmic protein [K15553]
- ssuA (MSTE_02600): nitrate ABC transporter substrate-binding protein [K15553]
- MSTE_02156: Sulfonate ABC transporter, permease protein SsuC [K15554]
- MSTE_02181: putative nitrate ABC transporter, permease protein [K15554]
- ssuC (MSTE_02599): ABC transporter permease [K15554]
- ssuB_1 (MSTE_02157): Aliphatic sulfonates import ATP-binding protein SsuB [K15555; EC 7.6.2.14]
- MSTE_02182: putative nitrate ABC transporter, ATP-binding protein [K15555; EC 7.6.2.14]
- ssuB_2 (MSTE_02598): mannosyltransferase [K15555; EC 7.6.2.14]

Modules complete in this genome:
- Assimilatory sulfate reduction, sulfate => H2S (M00176)
